EMBL GEMs Streptomyces qinglanensis CGMCC 4 6825: Alanine and Aspartate Metabolism
Organism: Streptomyces qinglanensis CGMCC 4 6825
6 reactions and 14 genes.
The model file names no subsystems; reactions are grouped by the subsystem or pathway that their identifiers have in BiGG, VMH, KEGG or MetaCyc, so a group may be only a fragment of its pathway.

reaction | equation | compartment | EC | gene rule | PMID
Alanine racemase | L-Alanine ⇌ D-Alanine | cytosol | 5.1.1.1 | WP_075002237.1 | -
D-Amino acid dehydrogenase | D-Alanine + FAD + H2O → FADH2 + Ammonium + Pyruvate | cytosol | 1.4.99.1 | WP_074998880.1 or WP_075003056.1 | -
L-alanine transaminase | 2-Oxoglutarate + L-Alanine ⇌ L-Glutamate + Pyruvate | cytosol | 2.6.1.2 | WP_075001707.1 or WP_075002063.1 | -
Aspartate transaminase | 2-Oxoglutarate + L-Aspartate ⇌ L-Glutamate + Oxaloacetate | cytosol | 2.6.1.1 | WP_074999607.1 or WP_074999681.1 or WP_075000082.1 or WP_075002063.1 or WP_075002301.1 or WP_075003027.1 or WP_075003447.1 | -
Asparagine synthase (glutamine-hydrolysing) | L-Aspartate + ATP + L-Glutamine + H2O → AMP + L-Asparagine + L-Glutamate + H+ + Diphosphate | cytosol | 6.3.5.4 | WP_074998162.1 or WP_075001053.1 | -
L-aspartate oxidase | L-Aspartate + H2O + O2 → Hydrogen peroxide + Ammonium + Oxaloacetate | cytosol | 1.4.3.2 | WP_075002858.1 | -